Oxidative phosphorylation in Tsukamurella tyrosinosolvens

Class: Energy metabolism. Proteins placed by automatic annotation (unreviewed entries).

Member: cytochrome-c oxidase (EC 7.1.1.9). Genes: SAMN04489793_0879 (A0A1H4MJD8), SAMN04489793_4216 (A0A1H4YM63)
  4 Fe(II)-[cytochrome c] + O2 + 8 H(+)(in) = 4 Fe(III)-[cytochrome c] + 2 H2O + 4 H(+)(out) [RHEA:11436]
